Regulon: Tp4g23050 targets
Species: Thellungiella parvula
Database: PlantRegMap
Method: promoter scan with the factor's binding motif, no further support

Genes with the motif in their promoter (134):
Tp1g00090, Tp1g00490, Tp1g00630, Tp1g01910, Tp1g05950, Tp1g10350, Tp1g11560, Tp1g14150, Tp1g14440, Tp1g17500, Tp1g20250, Tp1g20480, Tp1g20560, Tp1g20930, Tp1g20940, Tp1g21500, Tp1g24590, Tp1g34070, Tp1g35170, Tp1g38530, Tp1g38680, Tp1g39210, Tp1g40000, Tp1g40330, Tp2g00810,
Tp2g06550, Tp2g08710, Tp2g08920, Tp2g09240, Tp2g09620, Tp2g09730, Tp2g12040, Tp2g12140, Tp2g12430, Tp2g12680, Tp2g13030, Tp2g14370, Tp2g16770, Tp2g18600, Tp2g18790, Tp2g20450, Tp2g21810, Tp2g22050, Tp2g22600, Tp2g23170, Tp2g23540, Tp2g28050, Tp2g29690, Tp2g29700, Tp2g29760,
Tp2g30160, Tp2g30650, Tp2g30660, Tp3g01340, Tp3g05380, Tp3g07610, Tp3g08720, Tp3g14690, Tp3g19200, Tp3g19710, Tp3g20800, Tp3g22890, Tp3g27650, Tp4g00710, Tp4g04840, Tp4g10490, Tp4g13750, Tp4g14660, Tp4g15710, Tp4g16980, Tp4g21330, Tp4g21870, Tp4g22930, Tp4g27530, Tp4g27540,
Tp4g27850, Tp4g29430, Tp4g29980, Tp5g00890, Tp5g01180, Tp5g04130, Tp5g10790, Tp5g12670, Tp5g26720, Tp5g29300, Tp5g34490, Tp5g35230, Tp5g35510, Tp6g01790, Tp6g03080, Tp6g04100, Tp6g05580, Tp6g06480, Tp6g07900, Tp6g09560, Tp6g12470, Tp6g18750, Tp6g19790, Tp6g21150, Tp6g24120,
Tp6g24690, Tp6g25300, Tp6g26300, Tp6g27770, Tp6g29970, Tp6g30440, Tp6g31170, Tp6g32960, Tp6g33680, Tp6g34720, Tp6g37380, Tp6g38130, Tp6g39070, Tp6g39990, Tp7g00900, Tp7g01130, Tp7g05490, Tp7g12710, Tp7g14050, Tp7g14710, Tp7g16750, Tp7g17610, Tp7g17640, Tp7g18550, Tp7g19650,
Tp7g22260, Tp7g23800, Tp7g24120, Tp7g24180, Tp7g28960, Tp7g30830, Tp7g30950, Tp7g32500, Tp7g36150
